A KEGG organism pathway
Organism: Imperialibacter sp. tig00000051 (Prokaryotes > Bacteria > Bacteroidota > Imperialibacter)
Derived from the reference map by orthology, which does not show that the pathway is active here.
Only part of this genome's gene assignments is listed here.

[Genes]
* ACMVP2_19140: phosphocholine-specific phospholipase C [K01114; EC 3.1.4.3]
* secA (ACMVP2_13675): preprotein translocase subunit SecA [K03070; EC 7.4.2.8]
* secE (ACMVP2_05315): preprotein translocase subunit SecE [K03073]
* secG (ACMVP2_23915): preprotein translocase subunit SecG [K03075]
* secY (ACMVP2_05150): preprotein translocase subunit SecY [K03076]
* ffh (ACMVP2_19030): signal recognition particle subunit SRP54 [K03106; EC 3.6.5.4]
* ftsY (ACMVP2_12400): fused signal recognition particle receptor [K03110]
* yajC (ACMVP2_12175): preprotein translocase subunit YajC [K03210]
* yidC (ACMVP2_16830): YidC/Oxa1 family membrane protein insertase [K03217]
* ribD (ACMVP2_12545): diaminohydroxyphosphoribosylaminopyrimidine deaminase / 5-amino-6-(5-phosphoribosylamino)uracil reductase [K11752; EC 3.5.4.26, 1.1.1.193]
* secDF (ACMVP2_08725): SecD/SecF fusion protein [K12257]

Name of this pathway: Quorum sensing - Imperialibacter sp. tig00000051
KEGG pathway imp02024
Class: Cellular Processes > Cellular community - prokaryotes

Quorum sensing (QS) is a regulatory system that allows bacteria to share information about cell density and adjust gene expression accordingly. All QS bacteria produce and release chemical signal molecules called autoinducers (AIs) that increase in concentration as a function of cell density. The most commonly studied AIs belong to one of the following three categories: acylated homoserine lactones, also referred to as AI-1, used by Gram-negative bacteria; peptide signals, used by Gram-positive bacteria; and AI-2, used by both Gram-negative and Gram-positive bacteria. QS can be divided into at least 4 steps: production of AIs by the bacterial cell; release of AIs, either actively or passively, into the surrounding environment; recognition of AIs by specific receptors; and leading to changes in gene regulation once they exceed a threshold concentration. The processes controlled by QS include virulence, competence, conjugation, antibiotic production, motility, sporulation, and biofilm formation.
